Fatty acids biosynthesis in Hyphobacterium CCMP332

Genome GCF_014323565.1 (Alphaproteobacteria); 14 of 15 orthologous groups present.

- AccA, Acetyl-CoA carboxylase alpha subunit (COG0825; EC 6.4.1.2): HXX25_RS01105 (WP_304607833.1, 334 aa)
  hydrogencarbonate + acetyl-CoA + ATP = malonyl-CoA + ADP + phosphate + H(+)
- AccB, Biotin carboxyl carrier protein (COG0511): HXX25_RS04010 (WP_187167227.1, 163 aa)
- AccD, Acetyl-CoA carboxylase beta subunit (COG0777; EC 6.4.1.2): HXX25_RS12620 (WP_187166252.1, 300 aa)
  hydrogencarbonate + acetyl-CoA + ATP = malonyl-CoA + ADP + phosphate + H(+)
- FabD, Malonyl CoA-acyl carrier protein transacylase (COG0331; EC 2.3.1.39): HXX25_RS03785 (WP_187167183.1, 316 aa)
  holo-[ACP] + malonyl-CoA = malonyl-[ACP] + CoA
- FabH, 3-oxoacyl-[acyl-carrier-protein] synthase III (COG0332; EC 2.3.1.41;EC 2.3.1.180): HXX25_RS05105 (WP_304607835.1, 320 aa), HXX25_RS07785 (WP_187165377.1, 373 aa), HXX25_RS07790 (WP_187165378.1, 372 aa)
  a fatty acyl-[ACP] + malonyl-[ACP] + H(+) = a 3-oxoacyl-[ACP] + holo-[ACP] + CO2; malonyl-[ACP] + acetyl-CoA + H(+) = 3-oxobutanoyl-[ACP] + CO2 + CoA
- FabG, 3-oxoacyl-[acyl-carrier-protein] reductase (COG1028; EC 1.1.1.100): HXX25_RS00735 (WP_187166564.1, 242 aa), HXX25_RS00920 (WP_187166623.1, 265 aa), HXX25_RS01745 (WP_187166820.1, 247 aa), HXX25_RS02080 (WP_187166880.1, 307 aa), HXX25_RS02695 (WP_187166988.1, 244 aa), HXX25_RS03725 (WP_233346863.1, 235 aa), HXX25_RS03790 (WP_187167184.1, 245 aa), HXX25_RS04320 (WP_187167284.1, 221 aa), HXX25_RS04850 (WP_187167380.1, 253 aa), HXX25_RS05835 (WP_187167555.1, 247 aa), HXX25_RS07665 (WP_187165354.1, 290 aa), HXX25_RS07725 (WP_187165366.1, 266 aa), HXX25_RS09495 (WP_187165686.1, 228 aa), HXX25_RS09555 (WP_187165697.1, 244 aa), HXX25_RS09605 (WP_187165707.1, 269 aa), HXX25_RS11980 (WP_187166134.1, 259 aa)
  a (3R)-hydroxyacyl-[ACP] + NADP(+) = a 3-oxoacyl-[ACP] + NADPH + H(+)
- FabA, 3-hydroxymyristoyl/3-hydroxydecanoyl-[acyl carrier protein] dehydratase (COG0764; EC 4.2.1.59): HXX25_RS04510 (WP_187167317.1, 151 aa), HXX25_RS11130 (WP_187165981.1, 175 aa)
  a (3R)-hydroxyacyl-[ACP] = a (2E)-enoyl-[ACP] + H2O
- FabI, Enoyl-[acyl-carrier-protein] reductase (COG0623; EC 1.3.1.9): HXX25_RS11140 (WP_187165983.1, 272 aa)
  a 2,3-saturated acyl-[ACP] + NAD(+) = a (2E)-enoyl-[ACP] + NADH + H(+)
- FabB, 3-oxoacyl-[acyl-carrier-protein] synthase (COG0304; EC 2.3.1.41): HXX25_RS03800 (WP_187167186.1, 426 aa), HXX25_RS11135 (WP_187165982.1, 404 aa)
  a fatty acyl-[ACP] + malonyl-[ACP] + H(+) = a 3-oxoacyl-[ACP] + holo-[ACP] + CO2
- PaaJ, Acetyl-CoA acetyltransferase (COG0183; EC 2.3.1.9): HXX25_RS01435 (WP_187166765.1, 396 aa), HXX25_RS02065 (WP_187166877.1, 400 aa), HXX25_RS08525 (WP_187165510.1, 402 aa), HXX25_RS09875 (WP_187165756.1, 398 aa)
  2 acetyl-CoA = acetoacetyl-CoA + CoA
- FadB, 3-hydroxyacyl-CoA dehydrogenase (COG1250; EC 1.1.1.35): HXX25_RS04845 (WP_187167379.1, 689 aa), HXX25_RS08520 (WP_187165509.1, 729 aa)
  a (3S)-3-hydroxyacyl-CoA + NAD(+) = a 3-oxoacyl-CoA + NADH + H(+)
- CaiD, Enoyl-CoA hydratase/carnithine racemase (COG1024; EC 4.2.1.17;EC 4.2.1.149): HXX25_RS01690 (WP_187166809.1, 290 aa), HXX25_RS04845 (WP_187167379.1, 689 aa), HXX25_RS05200 (WP_187167441.1, 352 aa), HXX25_RS05955 (WP_187167574.1, 265 aa), HXX25_RS05980 (WP_187167579.1, 278 aa), HXX25_RS08165 (WP_187165444.1, 258 aa), HXX25_RS08520 (WP_187165509.1, 729 aa), HXX25_RS09890 (WP_187165759.1, 269 aa), HXX25_RS09975 (WP_187165774.1, 269 aa), HXX25_RS11035 (WP_187165965.1, 258 aa)
  (1) a 4-saturated-(3S)-3-hydroxyacyl-CoA = a (3E)-enoyl-CoA + H2O. (2) a (3S)-3-hydroxyacyl-CoA = a (2E)-enoyl-CoA + H2O; (R)-carnitinyl-CoA = crotonobetainyl-CoA + H2O
- CaiA, Acyl-CoA dehydrogenase (COG1960; EC 1.3.99.-): HXX25_RS05070 (WP_187167419.1, 393 aa), HXX25_RS05075 (WP_187167420.1, 374 aa), HXX25_RS05205 (WP_187167442.1, 378 aa), HXX25_RS07690 (WP_187165359.1, 592 aa), HXX25_RS08335 (WP_187165477.1, 405 aa), HXX25_RS08530 (WP_187165511.1, 388 aa), HXX25_RS08535 (WP_187165512.1, 592 aa), HXX25_RS09885 (WP_187165758.1, 390 aa), HXX25_RS09925 (WP_187165764.1, 397 aa), HXX25_RS14135 (WP_304607842.1, 141 aa), HXX25_RS14140 (WP_304607843.1, 57 aa), HXX25_RS14145 (WP_304607844.1, 136 aa)
- AcpP, Acyl carrier protein (COG0236): HXX25_RS03795 (WP_187167185.1, 78 aa)
Not found in this genome: AccC (COG0439)
